L-tyrosine biosynthesis in Streptomyces ferrugineus

Class: Amino-acid biosynthesis. Proteins placed by automatic annotation (unreviewed entries).

Sub-pathway: (4-hydroxyphenyl)pyruvate from prephenate (NAD(+) route)
Step 1 of 1: prephenate dehydrogenase (EC 1.3.1.12). Genes: IM697_13580 (A0A7M2SSI1)
  prephenate + NAD(+) = 3-(4-hydroxyphenyl)pyruvate + CO2 + NADH [RHEA:13869]
